L-arginine biosynthesis in Vreelandella hamiltonii

Class: Amino-acid biosynthesis. Proteins placed by automatic annotation (unreviewed entries).

Sub-pathway: N(2)-acetyl-L-ornithine from L-glutamate
Step 1 of 4: amino-acid N-acetyltransferase (EC 2.3.1.1). Genes: argA (GCM10007157_06110, A0A8H9INU6)
  L-glutamate + acetyl-CoA = N-acetyl-L-glutamate + CoA + H(+) [RHEA:24292]
Step 1 of 4: amino-acid N-acetyltransferase (EC 2.3.1.1); glutamate N-acetyltransferase (EC 2.3.1.35). Genes: argJ (GCM10007157_07400, A0A8H9I082)
  L-glutamate + acetyl-CoA = N-acetyl-L-glutamate + CoA + H(+) [RHEA:24292]
  N(2)-acetyl-L-ornithine + L-glutamate = N-acetyl-L-glutamate + L-ornithine [RHEA:15349]
Step 2 of 4: acetylglutamate kinase (EC 2.7.2.8). Genes: argB (GCM10007157_03640, A0A8H9M6W6)
  N-acetyl-L-glutamate + ATP = N-acetyl-L-glutamyl 5-phosphate + ADP [RHEA:14629]
Step 3 of 4: N-acetyl-gamma-glutamyl-phosphate reductase (EC 1.2.1.38). Genes: argC (GCM10007157_21570, A0A8H9LTA0)
  N-acetyl-L-glutamate 5-semialdehyde + phosphate + NADP(+) = N-acetyl-L-glutamyl 5-phosphate + NADPH + H(+) [RHEA:21588]
Step 4 of 4: acetylornithine transaminase (EC 2.6.1.11). Genes: argD (GCM10007157_03170, A0A8H9M7Q2)
  N(2)-acetyl-L-ornithine + 2-oxoglutarate = N-acetyl-L-glutamate 5-semialdehyde + L-glutamate [RHEA:18049]

Sub-pathway: carbamoyl phosphate from bicarbonate
Step 1 of 1: carbamoyl-phosphate synthase (glutamine-hydrolyzing) (EC 6.3.5.5). Genes: carA (GCM10007157_31610, A0A8H9I697)
  hydrogencarbonate + L-glutamine + 2 ATP + H2O = carbamoyl phosphate + L-glutamate + 2 ADP + phosphate + 2 H(+) [RHEA:18633]
  L-glutamine + H2O = L-glutamate + NH4(+) [RHEA:15889]
Step 1 of 1: carbamoyl-phosphate synthase (glutamine-hydrolyzing) (EC 6.3.5.5); carbamoyl-phosphate synthase (ammonia) (EC 6.3.4.16). Genes: carB (GCM10007157_31600, A0A8H9I5R4)
  hydrogencarbonate + L-glutamine + 2 ATP + H2O = carbamoyl phosphate + L-glutamate + 2 ADP + phosphate + 2 H(+) [RHEA:18633]
  hydrogencarbonate + NH4(+) + 2 ATP = carbamoyl phosphate + 2 ADP + phosphate + 2 H(+) [RHEA:18029]

Sub-pathway: L-arginine from L-ornithine and carbamoyl phosphate
Step 2 of 3: argininosuccinate synthase (EC 6.3.4.5). Genes: argG (GCM10007157_29680, A0A8H9M0Z6)
  L-citrulline + L-aspartate + ATP = 2-(N(omega)-L-arginino)succinate + AMP + diphosphate + H(+) [RHEA:10932]
Step 3 of 3: argininosuccinate lyase (EC 4.3.2.1). Genes: argH (GCM10007157_25690, A0A8H9I3L3)
  2-(N(omega)-L-arginino)succinate = fumarate + L-arginine [RHEA:24020]
